EMBL GEMs Clostridium homopropionicum DSM 5847: Glycine and Serine Metabolism
Organism: Clostridium homopropionicum DSM 5847
6 reactions and 9 genes.
The model file names no subsystems; reactions are grouped by the subsystem or pathway that their identifiers have in BiGG, VMH, KEGG or MetaCyc, so a group may be only a fragment of its pathway.

- L-Alanine + Glyoxylate ⇌ Glycine + Pyruvate in the cytosol. Alanine glyoxylate aminotransferase  irreversible (EC 2.6.1.44), encoded by WP_052222921.1.
- L-Serine + 5,6,7,8-Tetrahydrofolate ⇌ Glycine + H2O + 5,10-Methylenetetrahydrofolate in the cytosol. Glycine hydroxymethyltransferase, reversible (EC 2.1.2.1), encoded by WP_052220247.1.
- 3-Phospho-D-glycerate + NAD+ → 3-Phosphohydroxypyruvate + H+ + NADH in the cytosol. Phosphoglycerate dehydrogenase (EC 1.1.1.95), encoded by WP_052221352.1 or WP_052222920.1.
- 3-Phosphohydroxypyruvate + L-Glutamate → 2-Oxoglutarate + O-Phospho-L-serine in the cytosol. Phosphoserine transaminase (EC 2.6.1.52), no gene assigned.
- H2O + O-Phospho-L-serine → Phosphate + L-Serine in the cytosol. Phosphoserine phosphatase (L-serine) (EC 3.1.3.3), encoded by WP_052220244.1 or WP_052221733.1 or WP_052221745.1.
- L-Serine → Ammonium + Pyruvate in the cytosol. L-serine deaminase (EC 4.3.1.19), encoded by WP_052221275.1 and WP_052221276.1.

Genes: WP_052222921.1, WP_052220247.1, WP_052221352.1, WP_052222920.1, WP_052220244.1, WP_052221733.1, WP_052221745.1, WP_052221275.1, WP_052221276.1